Organism: Beta vulgaris
Source: MapMan bin assignment (PLAZA 5.0)

Genes assigned to this bin (4):
EL10Ac3g06591, EL10Ac5g12165, EL10Ac7g16013, EL10Ac7g17119

MapMan bin: Protein modification > phosphorylation > protein serine/threonine phosphatase superfamily > PPM/PP2C Mn/Mg-dependent phosphatase families > clade C phosphatase
Identifier: 18.4.25.2.3
Parent bin: Protein modification > phosphorylation > protein serine/threonine phosphatase superfamily > PPM/PP2C Mn/Mg-dependent phosphatase families
